# Carbohydrate metabolism > starch metabolism > degradation > sugar translocation > glucose transporter (GlcT)

Organism: Avicennia marina
Source: MapMan bin assignment (PLAZA 5.0)

Genes assigned to this bin (1):
- MSTRG.23580

Identifier: 3.2.3.4.2
Parent bin: Carbohydrate metabolism > starch metabolism > degradation > sugar translocation
